A KEGG organism pathway
Organism: Pseudomonas triclosanedens (Prokaryotes > Bacteria > other Gammaproteobacteria > Pseudomonas)
Derived from the reference map by orthology, which does not show that the pathway is active here.
Only part of this genome's gene assignments is listed here.

[Genes]
rnc (OU419_07155): ribonuclease III [K03685; EC 3.1.26.3]
OU419_04545: serine protein kinase RIO [K07178; EC 2.7.11.1]
orn (OU419_25655): oligoribonuclease [K13288; EC 3.1.-.-]

Name of this pathway: Ribosome biogenesis in eukaryotes - Pseudomonas triclosanedens
KEGG pathway ptrl03008
Class: Genetic Information Processing > Translation
